Pathway: Pathways of neurodegeneration - multiple diseases - Physeter macrocephalus (sperm whale) (part 1 of 2)
KEGG pathway pcad05022
Organism: Physeter macrocephalus (sperm whale) (Eukaryotes > Animals > Mammals > Artiodactyla)
Derived from the reference map by orthology, which does not show that the pathway is active here.
Class: Human Diseases > Neurodegenerative disease

## Interactions and regulation (reference wiring, genes placed by orthology)
- Key: -> activation, -| inhibition, => induced expression, =| repressed expression, --- binding, -+- dissociation, ..> indirect effect, -/- lost interaction, ... state change.
- Protein --- UBA52 group (UBA52, RPS27A, UBB, 102981131 [RP-S27Ae], 102995139 [RP-S27Ae])
- PRNP -| the complex of PSMA6 group (PSMA6, PSMA2, PSMA4, PSMA8, PSMA7, PSMA5, PSMA1, PSMA3, PSMB6, PSMB7, PSMB3, PSMB2, PSMB5, PSMB1, PSMB4, 102991148 [PSMA6], 102990397 [PSMB2]) + PSMC2 group (PSMC2, PSMC1, PSMC4, PSMC6, PSMC3, PSMC5, PSMD2, PSMD1, PSMD3, PSMD9, PSMD12, PSMD11, PSMD6, PSMD7, PSMD13, PSMD4, PSMD14, PSMD8, ADRM1, SEM1, 114485514 [PSMD2], 102975107 [PSMD9])
- SOD1 -| the complex of PSMA6 group + PSMC2 group
- SNCA -| the complex of PSMA6 group + PSMC2 group
- Amyloid beta protein 40/Amyloid beta protein 42 -| the complex of PSMA6 group + PSMC2 group
- HTT -| the complex of PSMA6 group + PSMC2 group
- TARDBP -> PSMA6 group (indirect effect)
- Amyloid beta protein 40/Amyloid beta protein 42 -> CHRM1/CHRM3/CHRM5; GRIN1 group (GRIN1, GRIN2B, GRIN2C, GRIN2D)
- Amyloid beta protein 40/Amyloid beta protein 42 -> GRM5 (indirect effect)
- CHRM1/CHRM3/CHRM5 -> 102979158 [GNAQ]
- 102979158 [GNAQ] -> PLCB3 group (PLCB3, PLCB1, PLCB2, PLCB4, PLCG1)
- PLCB3 group -> Diacylglycerol; D-myo-Inositol 1,4,5-trisphosphate
- Diacylglycerol -> PRKCA/PRKCB/PRKCG
- PRKCA/PRKCB/PRKCG -| TRPC3
- D-myo-Inositol 1,4,5-trisphosphate -> ITPR2/ITPR3
- GRM5 -> 102979158 [GNAQ]
- Acetylcholine -> CHRM1/CHRM3/CHRM5
- SPTBN2 -| GRM1 (phosphorylation)
- GRM1 -> 102979158 [GNAQ]
- UBE2L3/UBE2L6 --- UBA52 group
- PRNP -> GRIN1 group (indirect effect)
- PSEN1/PSEN2 -> ITPR2/ITPR3; RYR2/RYR3/102976725 [RYR1]
- VAPB -| ATF6
- ATF6 => DDIT3/102980242 [DDIT3]; HSPA5; XBP1
- UBA1/UBA7 --- UBA52 group
- L-Glutamate -> GRM5; GRIN1 group; GRIA1 group (GRIA1, GRIA2, GRIA3, GRIA4)
- PDYN -> GRIN1 group
- HTT -/- DLG4
- DLG4 -> GRIN1 group
- PRKN -> PLCB3 group
- HTT -> ITPR2/ITPR3
- ATXN2/ATXN2L/ATXN3 -> ITPR2/ITPR3
- Calcium cation -> CALM1 group (CALM1, CALM3, CALML4, 102977506 [CALM], 102988232 [CALM], 102996886 [CALM], 129392645 [CALM])
- CALM1 group -> PPP3CC group (PPP3CC, PPP3CB, PPP3CA, PPP3R2, PPP3R1)
- PPP3CC group -> BAD (dephosphorylation)
- BAD -> CYCS group (CYCS, 102977457 [CYC], 102978194 [CYC], 102978471 [CYC], 102980282 [CYC], 102986675 [CYC], 112063874 [CYC]) (indirect effect)
- CYCS group -> CASP9
- CASP9 -> CASP3
- SOD1 -| HSPA5
- HSPA5 -| ATF6; 102987670 [ERN1]; EIF2AK3
- 102987670 [ERN1] -> XBP1; TRAF2
- TRAF2 -> MAP3K5
- MAP3K5 -> MAP2K7
- MAP2K7 -> MAPK9/MAPK10/MAPK8 (phosphorylation)
- XBP1 => DDIT3/102980242 [DDIT3]
- EIF2AK3 -> EIF2S1
- EIF2S1 -> ATF4
- ATF4 => DDIT3/102980242 [DDIT3]
- SNCA -| HSPA5
- Amyloid beta protein 40/Amyloid beta protein 42 -> CACNA1B group (CACNA1B, CACNA1C, CACNA1D, CACNA1F, CACNA1S); 102990403 [CHRNA7]; FAS
- FAS -> 102973514 [FADD]/112067437 [FADD]
- 102973514 [FADD]/112067437 [FADD] -> CASP8
- PRNP -| CACNA1B group
- HTT -| STX1A
- STX1A -| CACNA1B group
- PRNP -| HSPA5
- HTT -> MAP3K10
- MAP3K10 -> MAP2K7 (phosphorylation)
- Rotenone -| ND1 group (ND1, ND2, ND3, ND4, ND4L, ND5, ND6, NDUFV1, NDUFV2, NDUFV3, NDUFA2, NDUFA3, COXFA4L2, COXFA4, NDUFA5, NDUFA6, NDUFA7, NDUFA8, NDUFA10, NDUFAB1, NDUFA11, NDUFA12, NDUFA13, NDUFB3, NDUFB4, NDUFB5, NDUFB6, NDUFB7, NDUFB8, NDUFB9, NDUFB10, NDUFB11, NDUFS1, NDUFS2, NDUFS3, NDUFS4, NDUFS5, NDUFS6, NDUFS7, NDUFS8, NDUFC1, NDUFC2, 102973178 [NDUFV1], 114483880 [NDUFV1], 102977740 [NDUFV3], 112062454 [NDUFA4], 112062463 [NDUFA4], 112064644 [NDUFA4], 112066780 [NDUFA4], 102981654 [NDUFA5], 102990603 [NDUFA9], 112066518 [NDUFA9], 102980395 [NDUFAB1], 102983006 [NDUFB2], 102987193 [NDUFB2], 112066265 [NDUFB2], 102988963 [NDUFB4], 102987521 [NDUFC1])
- FASLG -> FAS
- 1-Methyl-4-phenylpyridinium -| ND1 group
- PINK1 -| ND1 group
- SNCA -| ND1 group
- TARDBP -| ND1 group
- LRRK2 -> CYCS group (indirect effect)
- HTT -/- the complex of HIP1 + IFT57 + CASP8
- the complex of HIP1 + IFT57 + CASP8 -> CASP3
- Maneb -| UQCRFS1 group (UQCRFS1, CYTB, CYC1, UQCRC1, UQCRC2, UQCRH, UQCRB, UQCRQ, UQCR10, UQCR11, 102985816 [QCR2], 102977972 [QCR7], 102980309 [QCR7], 102990963 [QCR8], 102987138 [QCR10], 102993375 [QCR10])
- SOD1 -| VDAC1/102974857 [VDAC1]/102992414 [VDAC1]; TOMM40L/TOMM40
- SOD1 -> Superoxide/Hydrogen peroxide (indirect effect)
- Amyloid beta protein 40/Amyloid beta protein 42 -| COX3 group (COX3, COX1, COX2, COX4I1, COX4I2, COX5A, COX5B, COX6A2, COX6A1, COX6B2, COX6B1, COX7A2, COX7A2L, COX7A1, COX7B, COX7B2, COX7C, COX8A, 102980589 [COX5B], 102985671 [COX5B], 102988355 [COX7A], 114486535 [COX7A], 112064834 [COX7C])
- HTT -| SDHA group (SDHA, SDHB, SDHC, SDHD, 102986405 [SDHD]); UQCRFS1 group
- BCL2 -| VDAC1/102974857 [VDAC1]/102992414 [VDAC1]
- HTRA2 -| CYCS group
- TRAP1 -| CYCS group
- APAF1 -> CASP9
- PINK1 -/- PRKN
- PRKN -/- MFN1/MFN2/102977637 [MFN1]
- Amyloid beta protein 40/Amyloid beta protein 42 -> PPID/102991119 [PPID]
- Amyloid beta protein 40/Amyloid beta protein 42 -| HSD17B10
- HSD17B10 -> VDAC1 group (VDAC1, SLC25A5, SLC25A31, SLC25A6, SLC25A4, VDAC2, VDAC3, 102974857 [VDAC1], 102992414 [VDAC1], 102996437 [SLC25A4S], 102979394 [PPIF], 112066461 [VDAC3])
- VDAC1 group -> CYCS group (indirect effect)
- PPID/102991119 [PPID] -> VDAC1 group
- PARK7/102991297 [PARK7] -/- BCL2L1
- TNF -> TNFRSF1A/TNFRSF1B
- TNFRSF1A/TNFRSF1B -> DAXX
- DAXX -> MAP3K5
- MAP3K5 -> MAP2K3; MAP2K6 (phosphorylation)
- MAP2K3 -> MAPK12 group (MAPK12, MAPK11, MAPK14, MAPK13) (phosphorylation)
- MAP2K6 -> MAPK12 group (phosphorylation)
- OPTN -/- MAP1LC3B/MAP1LC3A
- NEFL -| KIF5B group (KIF5B, KIF5A, KIF5C, KLC3, KLC1, KLC2, KLC4)
- the complex of TBK1 + TANK -> SMCR8 (phosphorylation)
- the complex of TBK1 + TANK -/- SQSTM1
- SQSTM1 -/- MAP1LC3B/MAP1LC3A
- RAB1A -/- C9orf72
- C9orf72 -/- the complex of ULK1/ULK2 + 102992551 [ATG13]/112066681 [ATG13] + ATG101
- the complex of ULK1/ULK2 + 102992551 [ATG13]/112066681 [ATG13] + ATG101 -> the complex of BECN2/BECN1 + PIK3R4 (phosphorylation)
- 102989160 [AMBRA1] -> BECN2/BECN1 (phosphorylation)
- HTT -| BECN2/BECN1
- ATXN3 -/- BECN2/BECN1
- ALS2 -/- RAB5A
- ALS2 --- RAC1/102979195 [RAC1]
- PSEN1 -> GSK3B
- GSK3B -| KIF5B group (phosphorylation)
- NEFM -| KIF5B group
- NEFH -| KIF5B group
- MTOR -| ULK1/ULK2
- ATG101 -> RB1CC1 (phosphorylation)
- the complex of BECN2/BECN1 + PIK3R4 + NRBF2 + PIK3C3 + ATG14 -> 1-Phosphatidyl-1D-myo-inositol 3-phosphate
- 1-Phosphatidyl-1D-myo-inositol 3-phosphate -> WIPI2/102977297 [WIPI1_2]; ZFYVE1/112061974 [ZFYVE1]
- ATG2B/ATG2A --- WIPI2/102977297 [WIPI1_2]
- Calcium cation -> PPP3CC group; CAPN1/CAPN2
- CAPN1/CAPN2 -> CDK5R1
- PPP3CC group -> GSK3B
- GSK3B -> MAPT (phosphorylation)
- MAPT -| TUBAL3 group (TUBAL3, TUBA8, 102980636 [TUBA], 102982837 [TUBA], 102990900 [TUBA], 102990956 [TUBA], 102992310 [TUBA], 112064711 [TUBA], 112067146 [TUBA]); TUBB3 group (TUBB3, TUBB, TUBB4B, TUBB2A, TUBB1, TUBB4A, TUBB6, 102984856 [TUBB])
- CALM1 group -> CAMK2B group (CAMK2B, CAMK2D, CAMK2G, CAMK2A)
- CAMK2B group -> MAPT (phosphorylation)
- CDK5R1 -> MAPT (phosphorylation)
- PRNP -> GSK3B; CSNK2A1 group (CSNK2A1, CSNK2A2, CSNK2B, 102975161 [CSNK2A])
- CSNK2A1 group -| KIF5B group (phosphorylation)
- HTT -> MAPK9/MAPK10/MAPK8
- MAPK9/MAPK10/MAPK8 -| KIF5B group (phosphorylation)
- FZD7 group (FZD7, FZD1, FZD2, FZD3, FZD4, FZD5, FZD8, FZD6, FZD9, FZD10) -> DVL3/DVL2/DVL1
- DVL3/DVL2/DVL1 -| GSK3B
- GSK3B -| CTNNB1 (phosphorylation)
- CDK5 -> MAPT (phosphorylation)
- SOD1 -| DNAH11 group (DNAH11, DNAH7, DNAH1, DNAH17, DNAH2, DNAH3, DNAH10, DNAH6, DNAH12, DNAH8, DNAH5, DNAH9, DNALI1, DNAI1, DNAI2, DNAL1, DNAL4, 114485134 [DNAH], 114485201 [DNAH])
- Amyloid beta protein 40/Amyloid beta protein 42 -> AGER
- Amyloid beta protein 40/Amyloid beta protein 42 -> DKK4/DKK2/DKK1 (indirect effect)
- DKK4/DKK2/DKK1 -| WNT1 group (WNT1, WNT2, WNT2B, WNT3A, WNT3, WNT4, WNT5A, WNT6, WNT7B, WNT7A, WNT8B, WNT8A, WNT9B, WNT9A, WNT10B, WNT10A, WNT11, WNT16)
- WNT1 group -> the complex of LRP5/LRP6 + FZD7 group
- AGER -> HRAS group (HRAS, KRAS, NRAS, 102992439 [NRAS]); NOX1/CYBB/NOX4
- NOX1/CYBB/NOX4 -> Superoxide
- Superoxide -> RELA/NFKB1
- RELA/NFKB1 => NOS2; PTGS2; TNF; IL6; IL1A/IL1B; CSF1
- HRAS group -> ARAF/BRAF/RAF1
- ARAF/BRAF/RAF1 -> MAP2K1/MAP2K2 (phosphorylation)
- MAP2K1/MAP2K2 -> MAPK1/MAPK3 (phosphorylation)
- [Protein]-N(epsilon)-(carboxymethyl)lysine/[Protein]-N(epsilon)-(carboxyethyl)lysine/[Protein]-pyrraline -> AGER

## Genes
- WNT2 (102984033): protein Wnt-2 [K00182]
- WNT2B (102988919): protein Wnt-2b [K00182]
- SDHA (102987120): succinate dehydrogenase [ubiquinone] flavoprotein subunit, mitochondrial isoform X1 [K00234; EC 1.3.5.1]
- SDHB (102987604): succinate dehydrogenase [ubiquinone] iron-sulfur subunit, mitochondrial [K00235; EC 1.3.5.1]
- SDHC (102988081): succinate dehydrogenase cytochrome b560 subunit, mitochondrial [K00236]
- SDHD (102974199): succinate dehydrogenase [ubiquinone] cytochrome b small subunit, mitochondrial isoform X1 [K00237]
- 102986405: succinate dehydrogenase (ubiquinone) membrane anchor subunit [K00237]
- WNT3A (102986761): protein Wnt-3a [K00312]
- WNT3 (102993662): proto-oncogene Wnt-3 isoform X2 [K00312]
- WNT4 (102975662): protein Wnt-4 isoform X2 [K00408]
- UQCRFS1 (102990513): cytochrome b-c1 complex subunit Rieske, mitochondrial [K00411; EC 7.1.1.8]
- CYTB (809414): cytochrome b [K00412]
- CYC1 (102987911): ubiquinol-cytochrome c reductase cytochrome c1 subunit [K00413]
- UQCRC1 (102978880): cytochrome b-c1 complex subunit 1, mitochondrial isoform X1 [K00414]
- 102985816: LOW QUALITY PROTEIN: cytochrome b-c1 complex subunit 2, mitochondrial-like [K00415]
- UQCRC2 (102995688): cytochrome b-c1 complex subunit 2, mitochondrial [K00415]
- UQCRH (102977269): ubiquinol-cytochrome c reductase subunit 6 [K00416]
- 102977972: ubiquinol-cytochrome c reductase subunit 7 [K00417]
- UQCRB (102979050): ubiquinol-cytochrome c reductase subunit 7 [K00417]
- 102980309: ubiquinol-cytochrome c reductase subunit 7 [K00417]
- UQCRQ (102987198): ubiquinol-cytochrome c reductase subunit 8 [K00418]
- 102990963: ubiquinol-cytochrome c reductase subunit 8 [K00418]
- UQCR10 (102975060): ubiquinol-cytochrome c reductase subunit 9 [K00419]
- 102987138: ubiquinol-cytochrome c reductase subunit 10 [K00420]
- UQCR11 (102992839): ubiquinol-cytochrome c reductase subunit 10 [K00420]
- 102993375: ubiquinol-cytochrome c reductase subunit 10 [K00420]
- GPX8 (102977427): probable glutathione peroxidase 8 isoform X1 [K00432; EC 1.11.1.9]
- GPX3 (102980478): glutathione peroxidase 3 [K00432; EC 1.11.1.9]
- GPX2 (102985206): glutathione peroxidase 2 [K00432; EC 1.11.1.9]
- GPX7 (102987970): LOW QUALITY PROTEIN: glutathione peroxidase 7 [K00432; EC 1.11.1.9]
- GPX6 (102991494): LOW QUALITY PROTEIN: glutathione peroxidase 6 [K00432; EC 1.11.1.9]
- 102992867: epididymal secretory glutathione peroxidase [K00432; EC 1.11.1.9]
- GPX1 (114484282): glutathione peroxidase 1 [K00432; EC 1.11.1.9]
- WNT5A (102984556): protein Wnt-5a isoform X1 [K00444]
- WNT6 (102993713): protein Wnt-6 [K00445]
- WNT7B (102985991): protein Wnt-7b [K00572]
- WNT7A (114484267): protein Wnt-7a [K00572]
- WNT8B (102975016): protein Wnt-8b [K00714]
- WNT8A (102982375): protein Wnt-8a [K00714]
- PIK3C3 (102975170): phosphatidylinositol 3-kinase catalytic subunit type 3 isoform X1 [K00914; EC 2.7.1.137]
- WNT9B (102973614): protein Wnt-9b [K01064]
- WNT9A (102990829): protein Wnt-9a [K01064]
- PLCG1 (102992700): 1-phosphatidylinositol 4,5-bisphosphate phosphodiesterase gamma-1 isoform X1 [K01116; EC 3.1.4.11]
- WNT10B (102983815): protein Wnt-10b [K01357]
- WNT10A (102992887): protein Wnt-10a [K01357]
- CAPN1 (102984504): calpain-1 catalytic subunit isoform X1 [K01367; EC 3.4.22.52]
- WNT11 (102987189): protein Wnt-11 isoform X1 [K01384]
- WNT16 (102994549): protein Wnt-16 [K01558]
- APAF1 (102994125): apoptotic protease-activating factor 1 isoform X1 [K02084]
- APC (102973647): adenomatous polyposis coli protein isoform X1 [K02085]
- APC2 (102990003): adenomatous polyposis coli protein 2 [K02085]
- CDK5 (102986821): cyclin-dependent kinase 5 isoform X1 [K02090; EC 2.7.11.22]
- CTNNB1 (102987227): catenin beta-1 [K02105]
- ATP8 (809408): ATP synthase F0 subunit 8 [K02125]
- ATP6 (809407): ATP synthase F0 subunit 6 [K02126]
- 102984767: F-type H+-transporting ATPase subunit b [K02127]
- ATP5PB (102986595): ATP synthase F(0) complex subunit B1, mitochondrial [K02127]
- 102980725: F-type H+-transporting ATPase subunit c [K02128]
- ATP5MC1 (102981753): ATP synthase F(0) complex subunit C1, mitochondrial [K02128]
- 102984789: F-type H+-transporting ATPase subunit c [K02128]
- 102986853: F-type H+-transporting ATPase subunit c [K02128]
- ATP5MC3 (102988154): ATP synthase F(0) complex subunit C3, mitochondrial [K02128]
- ATP5MC2 (102990622): ATP synthase F(0) complex subunit C2, mitochondrial isoform X2 [K02128]
- ATP5PF (102975681): ATP synthase-coupling factor 6, mitochondrial [K02131]
- ATP5F1A (102992400): ATP synthase subunit alpha, mitochondrial [K02132]
- 102982387: LOW QUALITY PROTEIN: ATP synthase subunit beta, mitochondrial-like [K02133; EC 7.1.2.2]
- ATP5F1B (102987024): ATP synthase subunit beta, mitochondrial [K02133; EC 7.1.2.2]
- ATP5F1D (102975464): ATP synthase subunit delta, mitochondrial [K02134]
- ATP5F1C (102976848): ATP synthase subunit gamma, mitochondrial isoform X1 [K02136]
- ATP5PO (102980990): ATP synthase subunit O, mitochondrial [K02137]
- ATP5PD (102978136): ATP synthase subunit d, mitochondrial [K02138]
- 102985054: F-type H+-transporting ATPase subunit d [K02138]
- AXIN1 (102986270): axin-1 isoform X1 [K02157]
- BAD (102974655): bcl2-associated agonist of cell death [K02158]
- BCL2 (102987942): apoptosis regulator Bcl-2 isoform X1 [K02161]
- DKK4 (102977804): dickkopf-related protein 4 [K02165]
- DKK2 (102984882): dickkopf-related protein 2 isoform X1 [K02165]
- DKK1 (102995746): dickkopf-related protein 1 [K02165]
- CALM1 (102976671): calmodulin-1 [K02183]
- 102977506: uncharacterized protein LOC102977506 [K02183]
- 102988232: calmodulin-alpha [K02183]
- CALM3 (102988309): calmodulin-3 [K02183]
- CALML4 (102993731): calmodulin-like protein 4 isoform X1 [K02183]
- 102996886: calmodulin-1-like [K02183]
- 129392645: neo-calmodulin-like [K02183]
- CASP3 (102977692): caspase-3 [K02187; EC 3.4.22.56]
- FZD2 (129391354): frizzled-2 [K02235]
- COX1 (809412): cytochrome c oxidase subunit I [K02256; EC 7.1.1.9]
- COX2 (809416): cytochrome c oxidase subunit II [K02261]
- COX3 (809417): cytochrome c oxidase subunit III [K02262]
- COX4I1 (102974489): cytochrome c oxidase subunit 4 [K02263]
- COX4I2 (102980141): cytochrome c oxidase subunit 4 [K02263]
- COX5A (102987053): cytochrome c oxidase subunit 5a [K02264]
- 102980589: cytochrome c oxidase subunit 5b [K02265]
- 102985671: cytochrome c oxidase subunit 5b [K02265]
- COX5B (102995827): cytochrome c oxidase subunit 5b [K02265]
- COX6A2 (102981962): cytochrome c oxidase subunit 6a [K02266]
- COX6A1 (102996653): cytochrome c oxidase subunit 6a [K02266]
- COX6B2 (102982476): cytochrome c oxidase subunit 6b [K02267]
- COX6B1 (102985766): cytochrome c oxidase subunit 6b [K02267]
- COX7A2 (102979558): cytochrome c oxidase subunit 7a [K02270]
- COX7A2L (102982513): cytochrome c oxidase subunit 7a [K02270]
- 102988355: cytochrome c oxidase subunit 7a [K02270]
- COX7A1 (102996142): cytochrome c oxidase subunit 7a [K02270]
- 114486535: cytochrome c oxidase subunit 7a [K02270]
- COX7B (102977966): cytochrome c oxidase subunit 7b [K02271]
- COX7B2 (102986020): cytochrome c oxidase subunit 7b [K02271]
- COX7C (102986579): cytochrome c oxidase subunit 7c [K02272]
- 112064834: cytochrome c oxidase subunit 7c [K02272]
- COX8A (112067434): cytochrome c oxidase subunit 8 [K02273]
- DAXX (102986746): death domain-associated protein 6 isoform X1 [K02308]
- FZD3 (102991087): frizzled-3 isoform X2 [K02329]
- DVL3 (102974146): segment polarity protein dishevelled homolog DVL-3 [K02353]
- DVL2 (102980874): segment polarity protein dishevelled homolog DVL-2 isoform X4 [K02353]
- DVL1 (102989999): segment polarity protein dishevelled homolog DVL-1 isoform X3 [K02353]
- FZD4 (102995896): frizzled-4 isoform X1 [K02354]
- 102973514: FAS-associated death domain protein [K02373]
- 112067437: FAS-associated death domain protein [K02373]
- FZD5 (102986749): frizzled-5 [K02375]
- FZD8 (112066481): frizzled-8 [K02375]
- FZD6 (102990598): frizzled-6 isoform X5 [K02376]
- FZD7 (102989968): frizzled-7 [K02432]
- FZD1 (112066002): frizzled-1 [K02432]
- NFKB1 (102981135): nuclear factor NF-kappa-B p105 subunit isoform X1 [K02580]
- PRKCA (102974888): protein kinase C alpha type [K02677; EC 2.7.11.13]
- PSMA1 (102990590): proteasome subunit alpha type-1 [K02725; EC 3.4.25.1]
- PSMA2 (102974386): proteasome subunit alpha type-2 [K02726; EC 3.4.25.1]
- PSMA3 (102976293): proteasome subunit alpha type-3 isoform X1 [K02727; EC 3.4.25.1]
- PSMA4 (102996710): proteasome subunit alpha type-4 [K02728; EC 3.4.25.1]
- PSMA5 (102994783): proteasome subunit alpha type-5 isoform X1 [K02729; EC 3.4.25.1]
- 102991148: LOW QUALITY PROTEIN: proteasome subunit alpha type-6-like [K02730; EC 3.4.25.1]
- PSMA6 (102996968): proteasome subunit alpha type-6 [K02730; EC 3.4.25.1]
- PSMA8 (102995020): proteasome subunit alpha-type 8 [K02731; EC 3.4.25.1]
- PSMA7 (102996977): proteasome subunit alpha type-7 [K02731; EC 3.4.25.1]
- PSMB1 (102977137): proteasome subunit beta type-1 [K02732; EC 3.4.25.1]
- PSMB2 (102973883): proteasome subunit beta type-2 [K02734; EC 3.4.25.1]
- 102990397: LOW QUALITY PROTEIN: proteasome subunit beta type-2-like [K02734; EC 3.4.25.1]
- PSMB3 (102989606): proteasome subunit beta type-3 [K02735; EC 3.4.25.1]
- PSMB4 (102992487): proteasome subunit beta type-4 [K02736; EC 3.4.25.1]
- PSMB5 (102982265): proteasome subunit beta type-5 [K02737; EC 3.4.25.1]
- PSMB6 (102978665): proteasome subunit beta type-6 [K02738; EC 3.4.25.1]
- PSMB7 (102989851): proteasome subunit beta type-7 [K02739; EC 3.4.25.1]
- HRAS (102994715): GTPase HRas isoform X2 [K02833]
- FZD9 (102985281): frizzled-9 [K02842]
- FZD10 (102995752): frizzled-10 [K02842]
- UBA52 (102996217): ubiquitin-60S ribosomal protein L40 [K02927]
- RPS27A (102976798): ubiquitin-40S ribosomal protein S27a [K02977]
- 102981131: ubiquitin-40S ribosomal protein S27a-like [K02977]
- 102995139: ubiquitin-40S ribosomal protein S27a-like [K02977]
- PSMD2 (102994557): 26S proteasome non-ATPase regulatory subunit 2 [K03028]
- 114485514: 26S proteasome non-ATPase regulatory subunit 2-like [K03028]
- PSMD4 (102987409): 26S proteasome non-ATPase regulatory subunit 4 isoform X1 [K03029]
- PSMD14 (102976705): 26S proteasome non-ATPase regulatory subunit 14 isoform X1 [K03030]
- PSMD8 (102996856): 26S proteasome non-ATPase regulatory subunit 8 isoform X1 [K03031]
- PSMD1 (102983623): 26S proteasome non-ATPase regulatory subunit 1 [K03032]
- PSMD3 (102987990): 26S proteasome non-ATPase regulatory subunit 3 [K03033]
- PSMD12 (102984224): 26S proteasome non-ATPase regulatory subunit 12 isoform X1 [K03035]
- PSMD11 (102979667): 26S proteasome non-ATPase regulatory subunit 11 [K03036]
- PSMD6 (102980218): 26S proteasome non-ATPase regulatory subunit 6 isoform X2 [K03037]
- PSMD7 (102981862): 26S proteasome non-ATPase regulatory subunit 7 [K03038]
- PSMD13 (102993163): 26S proteasome non-ATPase regulatory subunit 13 [K03039]
- PSMC2 (102984679): 26S proteasome regulatory subunit 7 [K03061]
- PSMC1 (102975603): 26S proteasome regulatory subunit 4 [K03062]
- PSMC4 (102988340): 26S proteasome regulatory subunit 6B [K03063]
- PSMC6 (102987341): 26S proteasome regulatory subunit 10B [K03064]
- PSMC3 (102995657): 26S proteasome regulatory subunit 6A [K03065]
- PSMC5 (102983885): 26S proteasome regulatory subunit 8 [K03066]
- LRP5 (102979210): low-density lipoprotein receptor-related protein 5 [K03068]
- LRP6 (102994071): low-density lipoprotein receptor-related protein 6 isoform X1 [K03068]
- FRAT1 (102982313): proto-oncogene FRAT1 [K03069]
- GSK3B (102978702): glycogen synthase kinase-3 beta isoform X1 [K03083; EC 2.7.11.26]
- FRAT2 (102985227): GSK-3-binding protein FRAT2 [K03096]
- 102975161: LOW QUALITY PROTEIN: casein kinase II subunit alpha-like [K03097; EC 2.7.11.1]
- CSNK2A1 (102976104): casein kinase II subunit alpha [K03097; EC 2.7.11.1]
- CSNK2A2 (102992646): casein kinase II subunit alpha' [K03097; EC 2.7.11.1]
- CSNK2B (102976606): casein kinase II subunit beta [K03115]
- TNF (102983069): tumor necrosis factor [K03156]
- TNFRSF1A (102980613): tumor necrosis factor receptor superfamily member 1A isoform X1 [K03158]
- TRAF2 (102996185): TNF receptor-associated factor 2 isoform X1 [K03173; EC 2.3.2.27]
- UBA1 (102996519): ubiquitin-like modifier-activating enzyme 1 [K03178; EC 6.2.1.45]
- WNT1 (102983530): proto-oncogene Wnt-1 [K03209]
- EIF2S1 (102975968): eukaryotic translation initiation factor 2 subunit 1 [K03237]
- CAT (102985917): catalase isoform X2 [K03781; EC 1.11.1.6]
- CAPN2 (102976041): calpain-2 catalytic subunit isoform X1 [K03853; EC 3.4.22.53]
- ND1 (809418): NADH dehydrogenase subunit 1 [K03878; EC 7.1.1.2]
- ND2 (809419): NADH dehydrogenase subunit 2 [K03879; EC 7.1.1.2]
- ND3 (809409): NADH dehydrogenase subunit 3 [K03880; EC 7.1.1.2]
- ND4 (809410): NADH dehydrogenase subunit 4 [K03881; EC 7.1.1.2]
- ND4L (809413): NADH dehydrogenase subunit 4L [K03882; EC 7.1.1.2]
- ND5 (809415): NADH dehydrogenase subunit 5 [K03883; EC 7.1.1.2]
- ND6 (809411): NADH dehydrogenase subunit 6 [K03884; EC 7.1.1.2]
- NDUFS1 (102985726): NADH-ubiquinone oxidoreductase 75 kDa subunit, mitochondrial [K03934; EC 7.1.1.2]
- NDUFS2 (102990190): NADH dehydrogenase [ubiquinone] iron-sulfur protein 2, mitochondrial [K03935; EC 7.1.1.2]
- NDUFS3 (102973655): NADH dehydrogenase [ubiquinone] iron-sulfur protein 3, mitochondrial [K03936; EC 7.1.1.2]
- NDUFS4 (102974535): NADH dehydrogenase [ubiquinone] iron-sulfur protein 4, mitochondrial isoform X3 [K03937]
- NDUFS5 (102974022): NADH dehydrogenase [ubiquinone] iron-sulfur protein 5 [K03938]
- NDUFS6 (102982301): NADH dehydrogenase [ubiquinone] iron-sulfur protein 6, mitochondrial [K03939]
- NDUFS7 (102974600): NADH dehydrogenase [ubiquinone] iron-sulfur protein 7, mitochondrial [K03940; EC 7.1.1.2]
- NDUFS8 (102995627): NADH dehydrogenase [ubiquinone] iron-sulfur protein 8, mitochondrial isoform X1 [K03941; EC 7.1.1.2]
- 102973178: NADH dehydrogenase [ubiquinone] flavoprotein 1, mitochondrial [K03942; EC 7.1.1.2]
- NDUFV1 (112067461): NADH dehydrogenase [ubiquinone] flavoprotein 1, mitochondrial [K03942; EC 7.1.1.2]
- 114483880: NADH dehydrogenase [ubiquinone] flavoprotein 1, mitochondrial-like [K03942; EC 7.1.1.2]
- NDUFV2 (102992498): NADH dehydrogenase [ubiquinone] flavoprotein 2, mitochondrial [K03943; EC 7.1.1.2]
- 102977740: NADH dehydrogenase (ubiquinone) flavoprotein 3 [K03944]
- NDUFV3 (102980571): NADH dehydrogenase [ubiquinone] flavoprotein 3, mitochondrial isoform X1 [K03944]
- NDUFA2 (102991568): NADH dehydrogenase [ubiquinone] 1 alpha subcomplex subunit 2 [K03946]
- NDUFA3 (102982622): NADH dehydrogenase [ubiquinone] 1 alpha subcomplex subunit 3 [K03947]
- COXFA4L2 (102976386): NADH dehydrogenase [ubiquinone] 1 alpha subcomplex subunit 4-like 2 [K03948]
- COXFA4 (102990827): cytochrome c oxidase subunit NDUFA4 [K03948]
- 112062454: NADH dehydrogenase (ubiquinone) 1 alpha subcomplex subunit 4 [K03948]
- 112062463: NADH dehydrogenase (ubiquinone) 1 alpha subcomplex subunit 4 [K03948]
